One subsystem of AGORA2 Citrobacter amalonaticus FDAARGOS 122, a genome-scale metabolic model of Citrobacter amalonaticus FDAARGOS 122, version 2.01: 127 reactions and 14 genes (part 2 of 2).

reaction | equation | compartment | EC | gene rule | PMID
4-methyl-3-oxo-hexanoyl-ACPNADP+ oxidoreductase | 4-methyl-3-oxo-hexanoyl-ACP + H+ + NADPH <-> 4-methyl-3-hydroxy-hexanoyl-ACP + NADP+ | cytosol | 1.1.1.100 | Citrobacter_amalonaticus_FDAARGOS_122__.RAST.CDS.1252 or Citrobacter_amalonaticus_FDAARGOS_122__.RAST.CDS.3002 or Citrobacter_amalonaticus_FDAARGOS_122__.RAST.CDS.3617 or Citrobacter_amalonaticus_FDAARGOS_122__.RAST.CDS.3057 or Citrobacter_amalonaticus_FDAARGOS_122__.RAST.CDS.3728 | -
4-methyl-3-hydroxy-hexanoyl-ACP hydro-lyase | 4-methyl-3-hydroxy-hexanoyl-ACP -> 4-methyl-trans-hex-2-enoyl-ACP + H2O | cytosol | 4.2.1.59 | - | -
4-methyl-trans-hex-2-enoyl-ACPNAD+ oxidoreductase (A-specific) | 4-methyl-trans-hex-2-enoyl-ACP + H+ + NADH -> 4-methyl-hexanoyl-ACP + NAD+ | cytosol | 1.3.1.9 | Citrobacter_amalonaticus_FDAARGOS_122__.RAST.CDS.4238 | -
4-methyl-hexanoyl-ACPmalonyl-[acyl-carrier-protein] C-acyltransferase (decarboxylating) | 4-methyl-hexanoyl-ACP + H+ + Malonyl-[acyl-carrier protein] -> 6-methyl-3-oxo-octanoyl-ACP + acyl carrier protein + CO2 | cytosol | 2.3.1.41 | (Citrobacter_amalonaticus_FDAARGOS_122__.RAST.CDS.1255 or Citrobacter_amalonaticus_FDAARGOS_122__.RAST.CDS.3619) and Citrobacter_amalonaticus_FDAARGOS_122__.RAST.CDS.3615 | -
6-methyl-3-oxo-octanoyl-ACPNADP+ oxidoreductase | 6-methyl-3-oxo-octanoyl-ACP + H+ + NADPH <-> 6-methyl-3-hydroxy-octanoyl-ACP + NADP+ | cytosol | 1.1.1.100 | Citrobacter_amalonaticus_FDAARGOS_122__.RAST.CDS.3728 or Citrobacter_amalonaticus_FDAARGOS_122__.RAST.CDS.3057 or Citrobacter_amalonaticus_FDAARGOS_122__.RAST.CDS.3617 or Citrobacter_amalonaticus_FDAARGOS_122__.RAST.CDS.3002 or Citrobacter_amalonaticus_FDAARGOS_122__.RAST.CDS.1252 | -
6-methyl-3-hydroxy-octanoyl-ACP hydro-lyase | 6-methyl-3-hydroxy-octanoyl-ACP -> 6-methyl-trans-oct-2-enoyl-ACP + H2O | cytosol | 4.2.1.59 | - | -
6-methyl-trans-oct-2-enoyl-ACPNAD+ oxidoreductase (A-specific) | 6-methyl-trans-oct-2-enoyl-ACP + H+ + NADH -> 6-methyl-octanoyl-ACP + NAD+ | cytosol | 1.3.1.9 | Citrobacter_amalonaticus_FDAARGOS_122__.RAST.CDS.4238 | -
6-methyl-octanoyl-ACPmalonyl-[acyl-carrier-protein] C-acyltransferase (decarboxylating) | 6-methyl-octanoyl-ACP + H+ + Malonyl-[acyl-carrier protein] -> 8-methyl-3-oxo-decanoyl-ACP + acyl carrier protein + CO2 | cytosol | 2.3.1.41 | (Citrobacter_amalonaticus_FDAARGOS_122__.RAST.CDS.3619 or Citrobacter_amalonaticus_FDAARGOS_122__.RAST.CDS.1255) and Citrobacter_amalonaticus_FDAARGOS_122__.RAST.CDS.3615 | -
8-methyl-3-oxo-decanoyl-ACPNADP+ oxidoreductase | 8-methyl-3-oxo-decanoyl-ACP + H+ + NADPH <-> 8-methyl-3-hydroxy-decanoyl-ACP + NADP+ | cytosol | 1.1.1.100 | Citrobacter_amalonaticus_FDAARGOS_122__.RAST.CDS.3617 or Citrobacter_amalonaticus_FDAARGOS_122__.RAST.CDS.3002 or Citrobacter_amalonaticus_FDAARGOS_122__.RAST.CDS.3057 or Citrobacter_amalonaticus_FDAARGOS_122__.RAST.CDS.3728 or Citrobacter_amalonaticus_FDAARGOS_122__.RAST.CDS.1252 | -
8-methyl-3-hydroxy-decanoyl-ACP hydro-lyase | 8-methyl-3-hydroxy-decanoyl-ACP -> 8-methyl-trans-dec-2-enoyl-ACP + H2O | cytosol | 4.2.1.59 | - | -
8-methyl-trans-dec-2-enoyl-ACPNAD+ oxidoreductase (A-specific) | 8-methyl-trans-dec-2-enoyl-ACP + H+ + NADH -> 8-methyl-decanoyl-ACP + NAD+ | cytosol | 1.3.1.9 | Citrobacter_amalonaticus_FDAARGOS_122__.RAST.CDS.4238 | -
8-methyl-decanoyl-ACPmalonyl-[acyl-carrier-protein] C-acyltransferase (decarboxylating) | 8-methyl-decanoyl-ACP + H+ + Malonyl-[acyl-carrier protein] -> 10-methyl-3-oxo-dodecanoyl-ACP + acyl carrier protein + CO2 | cytosol | 2.3.1.41 | Citrobacter_amalonaticus_FDAARGOS_122__.RAST.CDS.3615 and (Citrobacter_amalonaticus_FDAARGOS_122__.RAST.CDS.3619 or Citrobacter_amalonaticus_FDAARGOS_122__.RAST.CDS.1255) | -
10-methyl-3-oxo-dodecanoyl-ACPNADP+ oxidoreductase | 10-methyl-3-oxo-dodecanoyl-ACP + H+ + NADPH <-> 10-methyl-3-hydroxy-dodecanoyl-ACP + NADP+ | cytosol | 1.1.1.100 | Citrobacter_amalonaticus_FDAARGOS_122__.RAST.CDS.3002 or Citrobacter_amalonaticus_FDAARGOS_122__.RAST.CDS.3617 or Citrobacter_amalonaticus_FDAARGOS_122__.RAST.CDS.3057 or Citrobacter_amalonaticus_FDAARGOS_122__.RAST.CDS.3728 or Citrobacter_amalonaticus_FDAARGOS_122__.RAST.CDS.1252 | -
10-methyl-3-hydroxy-dodecanoyl-ACP hydro-lyase | 10-methyl-3-hydroxy-dodecanoyl-ACP -> 10-methyl-trans-dodec-2-enoyl-ACP + H2O | cytosol | 4.2.1.59 | - | -
10-methyl-trans-dodec-2-enoyl-ACPNAD+ oxidoreductase (A-specific) | 10-methyl-trans-dodec-2-enoyl-ACP + H+ + NADH -> 10-methyl-dodecanoyl-ACP + NAD+ | cytosol | 1.3.1.9 | Citrobacter_amalonaticus_FDAARGOS_122__.RAST.CDS.4238 | -
4-methyl-pentanoyl-ACPmalonyl-[acyl-carrier-protein] C-acyltransferase (decarboxylating) | 4-methyl-pentanoyl-ACP + H+ + Malonyl-[acyl-carrier protein] -> 6-methyl-3-oxo-heptanoyl-ACP + acyl carrier protein + CO2 | cytosol | 2.3.1.41 | (Citrobacter_amalonaticus_FDAARGOS_122__.RAST.CDS.1255 or Citrobacter_amalonaticus_FDAARGOS_122__.RAST.CDS.3619) and Citrobacter_amalonaticus_FDAARGOS_122__.RAST.CDS.3615 | -
6-methyl-3-oxo-heptanoyl-ACPNADP+ oxidoreductase | 6-methyl-3-oxo-heptanoyl-ACP + H+ + NADPH <-> 6-methyl-3-hydroxy-heptanoyl-ACP + NADP+ | cytosol | 1.1.1.100 | Citrobacter_amalonaticus_FDAARGOS_122__.RAST.CDS.1252 or Citrobacter_amalonaticus_FDAARGOS_122__.RAST.CDS.3002 or Citrobacter_amalonaticus_FDAARGOS_122__.RAST.CDS.3617 or Citrobacter_amalonaticus_FDAARGOS_122__.RAST.CDS.3057 or Citrobacter_amalonaticus_FDAARGOS_122__.RAST.CDS.3728 | -
3-oxoacyl-[acyl-carrier-protein] synthase (n-C6:0) | Butyryl-ACP (n-C4:0ACP) + H+ + Malonyl-[acyl-carrier protein] -> 3-Oxohexanoyl-[acyl-carrier protein] + acyl carrier protein + CO2 | cytosol | 2.3.1.41 | ((Citrobacter_amalonaticus_FDAARGOS_122__.RAST.CDS.1255 or Citrobacter_amalonaticus_FDAARGOS_122__.RAST.CDS.3619) and Citrobacter_amalonaticus_FDAARGOS_122__.RAST.CDS.3615) or Citrobacter_amalonaticus_FDAARGOS_122__.RAST.CDS.366 | -
3-oxoacyl-[acyl-carrier-protein] reductase (n-C6:0) | 3-Oxohexanoyl-[acyl-carrier protein] + H+ + NADPH <-> (R)-3-Hydroxyhexanoyl-[acyl-carrier protein] + NADP+ | cytosol | 1.1.1.100 | Citrobacter_amalonaticus_FDAARGOS_122__.RAST.CDS.1252 or Citrobacter_amalonaticus_FDAARGOS_122__.RAST.CDS.3728 or Citrobacter_amalonaticus_FDAARGOS_122__.RAST.CDS.3057 or Citrobacter_amalonaticus_FDAARGOS_122__.RAST.CDS.3002 or Citrobacter_amalonaticus_FDAARGOS_122__.RAST.CDS.3617 | -
3-hydroxyacyl-[acyl-carrier-protein] dehydratase (n-C6:0) | (R)-3-Hydroxyhexanoyl-[acyl-carrier protein] -> H2O + trans-Hex-2-enoyl-[acyl-carrier protein] | cytosol | 4.2.1.59 | - | -
enoyl-[acyl-carrier-protein] reductase (NADH) (n-C6:0) | H+ + NADH + trans-Hex-2-enoyl-[acyl-carrier protein] -> Hexanoyl-ACP (n-C6:0ACP) + NAD+ | cytosol | 1.3.1.9 | Citrobacter_amalonaticus_FDAARGOS_122__.RAST.CDS.4238 | -
3-oxoacyl-[acyl-carrier-protein] synthase (n-C8:0) | H+ + Hexanoyl-ACP (n-C6:0ACP) + Malonyl-[acyl-carrier protein] -> 3-Oxooctanoyl-[acyl-carrier protein] + acyl carrier protein + CO2 | cytosol | 2.3.1.41 | ((Citrobacter_amalonaticus_FDAARGOS_122__.RAST.CDS.1255 or Citrobacter_amalonaticus_FDAARGOS_122__.RAST.CDS.3619) and Citrobacter_amalonaticus_FDAARGOS_122__.RAST.CDS.3615) or Citrobacter_amalonaticus_FDAARGOS_122__.RAST.CDS.366 | -
3-oxoacyl-[acyl-carrier-protein] reductase (n-C8:0) | 3-Oxooctanoyl-[acyl-carrier protein] + H+ + NADPH <-> (R)-3-Hydroxyoctanoyl-[acyl-carrier protein] + NADP+ | cytosol | 1.1.1.100 | Citrobacter_amalonaticus_FDAARGOS_122__.RAST.CDS.3728 or Citrobacter_amalonaticus_FDAARGOS_122__.RAST.CDS.3057 or Citrobacter_amalonaticus_FDAARGOS_122__.RAST.CDS.3617 or Citrobacter_amalonaticus_FDAARGOS_122__.RAST.CDS.3002 or Citrobacter_amalonaticus_FDAARGOS_122__.RAST.CDS.1252 | -
3-hydroxyacyl-[acyl-carrier-protein] dehydratase (n-C8:0) | (R)-3-Hydroxyoctanoyl-[acyl-carrier protein] -> H2O + trans-Oct-2-enoyl-[acyl-carrier protein] | cytosol | 4.2.1.59 | - | -
enoyl-[acyl-carrier-protein] reductase (NADH) (n-C8:0) | H+ + NADH + trans-Oct-2-enoyl-[acyl-carrier protein] -> NAD+ + Octanoyl-ACP (n-C8:0ACP) | cytosol | 1.3.1.9 | Citrobacter_amalonaticus_FDAARGOS_122__.RAST.CDS.4238 | -
6-methyl-heptanoyl-ACPmalonyl-[acyl-carrier-protein] C-acyltransferase (decarboxylating) | 6-methyl-heptanoyl-ACP + H+ + Malonyl-[acyl-carrier protein] -> 8-methyl-3-oxo-nonanoyl-ACP + acyl carrier protein + CO2 | cytosol | 2.3.1.41 | (Citrobacter_amalonaticus_FDAARGOS_122__.RAST.CDS.3619 or Citrobacter_amalonaticus_FDAARGOS_122__.RAST.CDS.1255) and Citrobacter_amalonaticus_FDAARGOS_122__.RAST.CDS.3615 | -
8-methyl-3-oxo-nonanoyl-ACPNADP+ oxidoreductase | 8-methyl-3-oxo-nonanoyl-ACP + H+ + NADPH <-> 8-methyl-3-hydroxy-nonanoyl-ACP + NADP+ | cytosol | 1.1.1.100 | Citrobacter_amalonaticus_FDAARGOS_122__.RAST.CDS.3617 or Citrobacter_amalonaticus_FDAARGOS_122__.RAST.CDS.3002 or Citrobacter_amalonaticus_FDAARGOS_122__.RAST.CDS.3728 or Citrobacter_amalonaticus_FDAARGOS_122__.RAST.CDS.3057 or Citrobacter_amalonaticus_FDAARGOS_122__.RAST.CDS.1252 | -
8-methyl-nonanoyl-ACPmalonyl-[acyl-carrier-protein] C-acyltransferase (decarboxylating) | 8-methyl-nonanoyl-ACP + H+ + Malonyl-[acyl-carrier protein] -> 10-methyl-3-oxo-undecanoyl-ACP + acyl carrier protein + CO2 | cytosol | 2.3.1.41 | Citrobacter_amalonaticus_FDAARGOS_122__.RAST.CDS.3615 and (Citrobacter_amalonaticus_FDAARGOS_122__.RAST.CDS.3619 or Citrobacter_amalonaticus_FDAARGOS_122__.RAST.CDS.1255) | -
10-methyl-3-oxo-undecanoyl-ACPNADP+ oxidoreductase | 10-methyl-3-oxo-undecanoyl-ACP + H+ + NADPH <-> 10-methyl-3-hydroxy-undecanoyl-ACP + NADP+ | cytosol | 1.1.1.100 | Citrobacter_amalonaticus_FDAARGOS_122__.RAST.CDS.1252 or Citrobacter_amalonaticus_FDAARGOS_122__.RAST.CDS.3002 or Citrobacter_amalonaticus_FDAARGOS_122__.RAST.CDS.3617 or Citrobacter_amalonaticus_FDAARGOS_122__.RAST.CDS.3728 or Citrobacter_amalonaticus_FDAARGOS_122__.RAST.CDS.3057 | -
beta-ketoacyl-ACP synthase | Acetyl-ACP + H+ + Malonyl-[acyl-carrier protein] -> acyl carrier protein + Acetoacetyl-ACP + CO2 | cytosol | 2.3.1.41 | ((Citrobacter_amalonaticus_FDAARGOS_122__.RAST.CDS.1255 or Citrobacter_amalonaticus_FDAARGOS_122__.RAST.CDS.3619) and Citrobacter_amalonaticus_FDAARGOS_122__.RAST.CDS.3615) or Citrobacter_amalonaticus_FDAARGOS_122__.RAST.CDS.366 | -
3-oxoacyl-[acyl-carrier-protein] reductase (n-C4:0) | Acetoacetyl-ACP + H+ + NADPH <-> (3R)-3-Hydroxyacyl-[acyl-carrier protein] + NADP+ | cytosol | 1.1.1.100 | Citrobacter_amalonaticus_FDAARGOS_122__.RAST.CDS.3728 or Citrobacter_amalonaticus_FDAARGOS_122__.RAST.CDS.3057 or Citrobacter_amalonaticus_FDAARGOS_122__.RAST.CDS.3617 or Citrobacter_amalonaticus_FDAARGOS_122__.RAST.CDS.3002 or Citrobacter_amalonaticus_FDAARGOS_122__.RAST.CDS.1252 | -
3-hydroxyacyl-[acyl-carrier-protein] dehydratase (n-C4:0) | (3R)-3-Hydroxyacyl-[acyl-carrier protein] -> But-2-enoyl-[acyl-carrier protein] + H2O | cytosol | 4.2.1.59 | - | -
enoyl-[acyl-carrier-protein] reductase (NADH) (n-C4:0) | But-2-enoyl-[acyl-carrier protein] + H+ + NADH -> Butyryl-ACP (n-C4:0ACP) + NAD+ | cytosol | 1.3.1.9 | Citrobacter_amalonaticus_FDAARGOS_122__.RAST.CDS.4238 | -
12-methyl-trans-tridec-2-enoyl-ACPNAD+ oxidoreductase (A-specific) | 12-methyl-trans-tridec-2-enoyl-ACP + H+ + NADH -> 12-methyl-tridecanoyl-ACP + NAD+ | cytosol | 1.3.1.9 | Citrobacter_amalonaticus_FDAARGOS_122__.RAST.CDS.4238 | -
14-methyl-trans-pentadec-2-enoyl-ACPNAD+ oxidoreductase (A-specific) | 14-methyl-trans-pentadec-2-enoyl-ACP + H+ + NADH -> 14-methyl-pentadecanoyl-ACP + NAD+ | cytosol | 1.3.1.9 | Citrobacter_amalonaticus_FDAARGOS_122__.RAST.CDS.4238 | -
4-methyl-trans-pent-2-enoyl-ACPNAD+ oxidoreductase (A-specific) | 4-methyl-trans-pent-2-enoyl-ACP + H+ + NADH -> 4-methyl-pentanoyl-ACP + NAD+ | cytosol | 1.3.1.9 | Citrobacter_amalonaticus_FDAARGOS_122__.RAST.CDS.4238 | -
6-methyl-trans-hept-2-enoyl-ACPNAD+ oxidoreductase (A-specific) | 6-methyl-trans-hept-2-enoyl-ACP + H+ + NADH -> 6-methyl-heptanoyl-ACP + NAD+ | cytosol | 1.3.1.9 | Citrobacter_amalonaticus_FDAARGOS_122__.RAST.CDS.4238 | -
8-methyl-trans-non-2-enoyl-ACPNAD+ oxidoreductase (A-specific) | 8-methyl-trans-non-2-enoyl-ACP + H+ + NADH -> 8-methyl-nonanoyl-ACP + NAD+ | cytosol | 1.3.1.9 | Citrobacter_amalonaticus_FDAARGOS_122__.RAST.CDS.4238 | -
3-hydroxyacyl-CoA dehydratase (3-hydroxyisobutyryl-CoA) | 2-Methylprop-2-enoyl-CoA + H2O -> (S)-3-Hydroxyisobutyryl-CoA | cytosol | 4.2.1.17 | Citrobacter_amalonaticus_FDAARGOS_122__.RAST.CDS.1586 or Citrobacter_amalonaticus_FDAARGOS_122__.RAST.CDS.376 | -
2-Methylprop-2-enoyl-CoA (2-Methylbut-2-enoyl-CoA) | 2-methylcrotonoyl-CoA(4-) + H2O <-> (2S,3S)-3-hydroxy-2-methylbutanoyl-CoA(4-) | cytosol | 4.2.1.17 | Citrobacter_amalonaticus_FDAARGOS_122__.RAST.CDS.1586 or Citrobacter_amalonaticus_FDAARGOS_122__.RAST.CDS.376 | -
3-hydroxyacyl-CoA dehydrogenase (2-Methylacetoacetyl-CoA) | (2S,3S)-3-hydroxy-2-methylbutanoyl-CoA(4-) + NAD+ <-> 2-methylacetoacetyl-CoA(4-) + H+ + NADH | cytosol | 1.1.1.35 | (Citrobacter_amalonaticus_FDAARGOS_122__.RAST.CDS.376 or Citrobacter_amalonaticus_FDAARGOS_122__.RAST.CDS.1586) and unknown gene | -
Fatty-Acid- Coenzyme A Ligase (Tetradecanoate) | ATP + CoA + tetradecanoate (n-C14:0) -> AMP + Diphosphate + Tetradecanoyl-CoA (n-C14:0CoA) | cytosol | 6.2.1.3 | Citrobacter_amalonaticus_FDAARGOS_122__.RAST.CDS.4411 or Citrobacter_amalonaticus_FDAARGOS_122__.RAST.CDS.3501 | -
C160 Fatty Acid Activation | ATP + CoA + Hexadecanoate (n-C16:0) -> AMP + Palmitoyl-CoA (n-C16:0CoA) + Diphosphate | cytosol | 6.2.1.3 | Citrobacter_amalonaticus_FDAARGOS_122__.RAST.CDS.3501 or Citrobacter_amalonaticus_FDAARGOS_122__.RAST.CDS.4411 | -
Fatty-Acid- Coenzyme A Ligase (Hexadecenoate) | ATP + CoA + Hexadecenoate (n-C16:1) <-> AMP + Hexadecenoyl-CoA (n-C16:1CoA) + Diphosphate | cytosol | - | Citrobacter_amalonaticus_FDAARGOS_122__.RAST.CDS.3501 or Citrobacter_amalonaticus_FDAARGOS_122__.RAST.CDS.4411 | -
C180 Fatty Acid Activation | ATP + CoA + octadecanoate (n-C18:0) -> AMP + Diphosphate + Stearoyl-CoA (n-C18:0CoA) | cytosol | 6.2.1.3 | Citrobacter_amalonaticus_FDAARGOS_122__.RAST.CDS.4411 or Citrobacter_amalonaticus_FDAARGOS_122__.RAST.CDS.3501 | -
C181 Fatty Acid Activation | ATP + CoA + octadecenoate (n-C18:1) -> AMP + Octadecenoyl-CoA (n-C18:1CoA) + Diphosphate | cytosol | 6.2.1.3 | Citrobacter_amalonaticus_FDAARGOS_122__.RAST.CDS.3501 or Citrobacter_amalonaticus_FDAARGOS_122__.RAST.CDS.4411 | -
fatty-acid--CoA ligase (ANTEISO15) | ATP + CoA + Fatty acid (Anteiso-C15:0) <-> fa4coa,Anteiso-C15:0 CoA Anteisopentadecanoyl-CoA + AMP + Diphosphate | cytosol | 6.2.1.3 | Citrobacter_amalonaticus_FDAARGOS_122__.RAST.CDS.4411 or Citrobacter_amalonaticus_FDAARGOS_122__.RAST.CDS.3501 | -
fatty-acid--CoA ligase (ANTEISO17) | ATP + CoA + Fatty acid (Anteiso-C17:0) <-> fa12coa,Anteiso-C17:0 CoA Anteisoheptadecanoyl-CoA + AMP + Diphosphate | cytosol | 6.2.1.3 | Citrobacter_amalonaticus_FDAARGOS_122__.RAST.CDS.3501 or Citrobacter_amalonaticus_FDAARGOS_122__.RAST.CDS.4411 | -
fatty-acid--CoA ligase (ISO14) | ATP + CoA + Fatty acid (Iso-C14:0) <-> AMP + fa1coa,Iso-C14:0 CoA Isotetradecanoyl-CoA + Diphosphate | cytosol | 6.2.1.3 | Citrobacter_amalonaticus_FDAARGOS_122__.RAST.CDS.4411 or Citrobacter_amalonaticus_FDAARGOS_122__.RAST.CDS.3501 | -
fatty-acid--CoA ligase (ISO15) | ATP + CoA + Fatty acid (Iso-C15:0) <-> AMP + fa3coa,Iso-C15:0 CoA Isopentadecanoyl-CoA + Diphosphate | cytosol | 6.2.1.3 | Citrobacter_amalonaticus_FDAARGOS_122__.RAST.CDS.4411 or Citrobacter_amalonaticus_FDAARGOS_122__.RAST.CDS.3501 | -
fatty-acid--CoA ligase (ISO16) | ATP + CoA + Fatty acid (iso-C16:0) <-> AMP + fa6coa,Iso-C16:0 CoA Isohexadecanoyl-CoA + Diphosphate | cytosol | 6.2.1.3 | Citrobacter_amalonaticus_FDAARGOS_122__.RAST.CDS.4411 or Citrobacter_amalonaticus_FDAARGOS_122__.RAST.CDS.3501 | -
fatty-acid--CoA ligase (ISO17) | ATP + CoA + Fatty acid (Iso-C17:0) <-> AMP + fa11coa, Iso-C17:0 CoA Isoheptadecanoyl-CoA + Diphosphate | cytosol | 6.2.1.3 | Citrobacter_amalonaticus_FDAARGOS_122__.RAST.CDS.3501 or Citrobacter_amalonaticus_FDAARGOS_122__.RAST.CDS.4411 | -
3-hydroxyacyl-CoA dehydrogenase (acetoacetyl-CoA) | Acetoacetyl-CoA + H+ + NADH <-> (S)-3-hydroxybutanoyl-CoA(4-) + NAD+ | cytosol | 1.1.1.35 | (Citrobacter_amalonaticus_FDAARGOS_122__.RAST.CDS.1586 or Citrobacter_amalonaticus_FDAARGOS_122__.RAST.CDS.376) and unknown gene | -
3-hydroxyacyl-CoA dehydratase (3-hydroxybutanoyl-CoA) | (S)-3-hydroxybutanoyl-CoA(4-) <-> crotonoyl-CoA(4-) + H2O | cytosol | 4.2.1.17 | Citrobacter_amalonaticus_FDAARGOS_122__.RAST.CDS.376 or Citrobacter_amalonaticus_FDAARGOS_122__.RAST.CDS.1586 | -
3-hydroxyacyl-CoA dehydrogenase (3-oxohexanoyl-CoA) | 3-Oxohexanoyl-CoA + H+ + NADH <-> (S)-3-Hydroxyhexanoyl-CoA + NAD+ | cytosol | 1.1.1.35 | unknown gene and (Citrobacter_amalonaticus_FDAARGOS_122__.RAST.CDS.1586 or Citrobacter_amalonaticus_FDAARGOS_122__.RAST.CDS.376) | -
3-hydroxyacyl-CoA dehydrogenase (3-oxooctanoyl-CoA) | 3-Oxooctanoyl-CoA + H+ + NADH <-> (S)-3-Hydroxyoctanoyl-CoA + NAD+ | cytosol | 1.1.1.35 | (Citrobacter_amalonaticus_FDAARGOS_122__.RAST.CDS.1586 or Citrobacter_amalonaticus_FDAARGOS_122__.RAST.CDS.376) and unknown gene | -
3-hydroxyacyl-CoA dehydratase (3-hydroxyoctanoyl-CoA) | (S)-3-Hydroxyoctanoyl-CoA <-> H2O + trans-Oct-2-enoyl-CoA | cytosol | 4.2.1.17 | Citrobacter_amalonaticus_FDAARGOS_122__.RAST.CDS.376 or Citrobacter_amalonaticus_FDAARGOS_122__.RAST.CDS.1586 | -
3-hydroxyacyl-CoA dehydrogenase (3-oxodecanoyl-CoA) | 3-Oxodecanoyl-CoA + H+ + NADH <-> (S)-3-Hydroxydecanoyl-CoA + NAD+ | cytosol | 1.1.1.35 | (Citrobacter_amalonaticus_FDAARGOS_122__.RAST.CDS.1586 or Citrobacter_amalonaticus_FDAARGOS_122__.RAST.CDS.376) and unknown gene | -
3-hydroxyacyl-CoA dehydratase (3-hydroxydecanoyl-CoA) | (S)-3-Hydroxydecanoyl-CoA <-> trans-Dec-2-enoyl-CoA + H2O | cytosol | 4.2.1.17 | Citrobacter_amalonaticus_FDAARGOS_122__.RAST.CDS.376 or Citrobacter_amalonaticus_FDAARGOS_122__.RAST.CDS.1586 | -
3-hydroxyacyl-CoA dehydrogenase (3-oxododecanoyl-CoA) | 3-Oxododecanoyl-CoA + H+ + NADH <-> (S)-3-Hydroxydodecanoyl-CoA + NAD+ | cytosol | 1.1.1.35 | (Citrobacter_amalonaticus_FDAARGOS_122__.RAST.CDS.1586 or Citrobacter_amalonaticus_FDAARGOS_122__.RAST.CDS.376) and unknown gene | -
3-hydroxyacyl-CoA dehydratase (3-hydroxydodecanoyl-CoA) | (S)-3-Hydroxydodecanoyl-CoA <-> trans-Dodec-2-enoyl-CoA + H2O | cytosol | 4.2.1.17 | Citrobacter_amalonaticus_FDAARGOS_122__.RAST.CDS.376 or Citrobacter_amalonaticus_FDAARGOS_122__.RAST.CDS.1586 | -
3-hydroxyacyl-CoA dehydrogenase (3-oxotetradecanoyl-CoA) | 3-Oxotetradecanoyl-CoA + H+ + NADH <-> (S)-3-Hydroxytetradecanoyl-CoA + NAD+ | cytosol | 1.1.1.35 | (Citrobacter_amalonaticus_FDAARGOS_122__.RAST.CDS.376 or Citrobacter_amalonaticus_FDAARGOS_122__.RAST.CDS.1586) and unknown gene | -
3-hydroxyacyl-CoA dehydratase (3-hydroxytetradecanoyl-CoA) | (S)-3-Hydroxytetradecanoyl-CoA <-> H2O + trans-Tetradec-2-enoyl-CoA | cytosol | 4.2.1.17 | Citrobacter_amalonaticus_FDAARGOS_122__.RAST.CDS.376 or Citrobacter_amalonaticus_FDAARGOS_122__.RAST.CDS.1586 | -
3-hydroxyacyl-CoA dehydrogenase (3-oxohexadecanoyl-CoA) | 3-oxopalmitoyl-CoA(4-) + H+ + NADH <-> (S)-3-Hydroxyhexadecanoyl-CoA + NAD+ | cytosol | 1.1.1.35 | (Citrobacter_amalonaticus_FDAARGOS_122__.RAST.CDS.1586 or Citrobacter_amalonaticus_FDAARGOS_122__.RAST.CDS.376) and unknown gene | -
3-hydroxyacyl-CoA dehydratase (3-hydroxyhexadecanoyl-CoA) | (S)-3-Hydroxyhexadecanoyl-CoA <-> H2O + trans-Hexadec-2-enoyl-CoA | cytosol | 4.2.1.17 | Citrobacter_amalonaticus_FDAARGOS_122__.RAST.CDS.376 or Citrobacter_amalonaticus_FDAARGOS_122__.RAST.CDS.1586 | -
3-hydroxyadipyl-CoA dehydrogenase (NADH) | (3S)-3-Hydroxyadipyl-CoA + NAD+ -> H+ + NADH + 3-Oxoadipyl-CoA | cytosol | 1.1.1.35 | unknown gene and (Citrobacter_amalonaticus_FDAARGOS_122__.RAST.CDS.1586 or Citrobacter_amalonaticus_FDAARGOS_122__.RAST.CDS.376) | -

Subsystem: Fatty acid synthesis